MapMan bin: RNA processing > spliceosome-mediated pre-mRNA splicing > U2-type major spliceosome > U4-U6-U5 tri-snRNP complex > component *(SNU23)
Species: Solanum tuberosum
Database: MapMan bin assignment (Mercator4 v7, UniTato)
Identifier: 15.1.1.5.2
Parent bin: RNA processing > spliceosome-mediated pre-mRNA splicing > U2-type major spliceosome > U4-U6-U5 tri-snRNP complex

Genes assigned to this bin (1):
- Soltu.DM.01G040090
